2686092.3 (emmamglass/ProbioticsAndWomensHealth): Ascorbate and aldarate metabolism
Organism: Halobacillus ihumii
4 reactions and 13 genes.
The model file names no subsystems; reactions are grouped by the subsystem or pathway that their identifiers have in BiGG, VMH, KEGG or MetaCyc, so a group may be only a fragment of its pathway.
Identifiers like beo:BEH_14660 are KEGG genes, often of other species, which seem to stand in for this genome's matching genes.

1. D-Glucuronolactone:NAD+ oxidoreductase, EC 1.2.1.3
   Glucurone + 2 H2O + NAD <-> D-Glucarate + NADH + 3 H+  (cytosol)
   Genes: beo:BEH_14660 or sld:T261_0279 or vne:CFK40_17260 or bmur:ABE28_002625 or hhd:HBHAL_1329 or lao:AOX59_13580 or bha:BH0203

2. rxn07486, EC 2.7.1.69
   L-Ascorbate + Protein N-pros-phosphohistidine <-> L-Ascorbate 6-phosphate + Protein histidine  (cytosol)
   Genes: sub:SUB1761 or hli:HLI_03875 or bcir:C2I06_15950 or hli:HLI_03870

3. L-ascorbate 6-phosphate lactonase, EC 3.1.1.-
   H2O + L-Ascorbate 6-phosphate <-> 3-keto-L-gulonate-6-phosphate  (cytosol)
   Genes: hsu:HLASF_1328

4. L-Galactose:Nad+ 1-Oxidoreductase, EC 1.1.1.122, 1.1.1.316
   L-Galactose + NAD <-> L-Galactono-1,4-lactone + NADH + H+  (cytosol)
   Genes: hmn:HM131_02040